One subsystem of KBase model GCF_000214415.1, a genome-scale metabolic model of Methanotorris igneus Kol 5: 28 reactions and 16 genes.
The model file names no subsystems; reactions are grouped by the subsystem or pathway that their identifiers have in BiGG, VMH, KEGG or MetaCyc, so a group may be only a fragment of its pathway.

1. S-Adenosyl-L-methionine:precorrin-4 C20-methyltransferase, EC 2.1.1.130
   S-Adenosyl-L-methionine + Precorrin 2 ⇌ S-Adenosyl-homocysteine + H+ + Precorrin 3A  (cytosol)
   Genes: cobI
   KEGG R03948

2. cobalt-precorrin-4 methyltransferase, EC 2.1.1.133
   S-Adenosyl-L-methionine + Cobalt-precorrin 4 ⇌ S-Adenosyl-homocysteine + H+ + Cobalt-precorrin 5  (cytosol)
   Genes: cobM
   KEGG R05810

3. S-adenosyl-L-methionine:precorrin-4 C11 methyltransferase, EC 2.1.1.133
   S-Adenosyl-L-methionine + Precorrin 4 ⇌ S-Adenosyl-homocysteine + H+ + Precorrin 5  (cytosol)
   Genes: cobM
   KEGG R05181

4. S-Adenosyl-L-methionine:precorrin-3B C17-methyltransferase, EC 2.1.1.131
   S-Adenosyl-L-methionine + Precorrin 3B ⇌ S-Adenosyl-homocysteine + 2 H+ + Precorrin 4  (cytosol)
   Genes: cobJ
   KEGG R05180

5. precorrin-3B C17-methyltransferase, EC 2.1.1.131
   S-Adenosyl-L-methionine + Cobalt-precorrin 3 ⇌ S-Adenosyl-homocysteine + Cobalt-precorrin 4  (cytosol)
   Genes: cobJ
   KEGG R05809

6. 5-aminolevulinate hydro-lyase (adding 5-aminolevulinate and cyclizing; porphobilinogen-forming), EC 4.2.1.24
   2 5-Aminolevulinate → 2 H2O + H+ + Porphobilinogen  (cytosol)
   Genes: hemB
   KEGG R00036

7. porphobilinogen:(4-[2-carboxyethyl]-3-[carboxymethyl]pyrrol-2-yl)methyltransferase (hydrolysing), EC 2.5.1.61, 4.3.1.8
   H2O + 4 Porphobilinogen → 4 NH3 + Hydroxymethylbilane  (cytosol)
   Genes: hemC
   KEGG R00084

8. Hydroxymethylbilane hydro-lyase(cyclizing), EC 4.2.1.75
   Hydroxymethylbilane ⇌ H2O + UroporphyrinogenIII  (cytosol)
   Genes: METIG_RS00920
   KEGG R03165

9. Uroporphyrinogen-III carboxy-lyase, EC 4.1.1.37
   4 H+ + UroporphyrinogenIII → 4 CO2 + CoproporphyrinogenIII  (cytosol)
   KEGG R03197

10. L-threonine-O-3-phosphate carboxy-lyase, EC 4.1.1.81
   H+ + L-Threonine phosphate → CO2 + (R)-1-Aminopropan-2-yl phosphate  (cytosol)
   Genes: METIG_RS04840
   KEGG R06530

11. adenosylcobyric acid:(R)-1-aminopropan-2-yl phosphate ligase, EC 6.3.1.10
   ATP + (R)-1-Aminopropan-2-yl phosphate + Adenosylcobyric acid ⇌ ADP + Phosphate + H+ + Adenosyl cobinamide phosphate  (cytosol)
   Genes: cbiB
   KEGG R06529

12. Adenosyl cobinamide phosphate guanyltransferase, EC 2.7.7.62
   GTP + Adenosyl cobinamide phosphate → PPi + H+ + Adenosylcobinamide-GDP  (cytosol)
   KEGG R05222

13. Adenosylcobalamin 5'-phosphate synthase, EC 2.7.8.26
   alpha-Ribazole + Adenosylcobinamide-GDP ⇌ H+ + GMP + Calomide  (cytosol)
   Genes: cobS
   KEGG R05223

14. (S)-4-Amino-5-oxopentanoate 4,5-aminomutase, EC 5.4.3.8
   5-Aminolevulinate ⇌ L-Glutamate1-semialdehyde  (cytosol)
   Genes: hemL
   KEGG R02272

15. L-glutamate-semialdehyde: NADP+ oxidoreductase(L-glutamyl-tRNA(Glu)-forming), EC 1.2.1.70
   NADPH + H+ + L-Glutamyl-tRNA-Glu ⇌ NADP + L-Glutamate1-semialdehyde + tRNA-Glu  (cytosol)
   Genes: hemA
   KEGG R04109

16. L-Glutamate:tRNA(Glu) ligase (AMP-forming), EC 6.1.1.17, 6.1.1.24
   ATP + L-Glutamate + tRNA-Glu → PPi + AMP + H+ + L-Glutamyl-tRNA-Glu  (cytosol)
   Genes: METIG_RS00310
   KEGG R05578

17. adenosylcobyric acid synthase (glutamine-hydrolysing), EC 6.3.5.10
   4 H2O + 4 ATP + 4 L-Glutamine + Adenosyl cobyrinate diamide ⇌ 4 ADP + 4 Phosphate + 4 L-Glutamate + 4 H+ + Adenosylcobyric acid  (cytosol)
   Genes: cobQ
   KEGG R05225

18. adenosylcobyric acid:(R)-1-aminopropan-2-ol ligase (ADP-forming), EC 6.3.1.10
   ATP + 1-Aminopropan-2-ol + Adenosylcobyric acid ⇌ ADP + Phosphate + H+ + Adenosyl cobinamide  (cytosol)
   Genes: cbiB
   KEGG R07302

19. Adenosyl cobinamide kinase, EC 2.7.1.156
   ATP + Adenosyl cobinamide → ADP + H+ + Adenosyl cobinamide phosphate  (cytosol)
   KEGG R05221

20. precorrin-8X methylmutase, EC 5.4.1.2, 5.4.99.60
   2 H+ + Cobalt-precorrin 8 ⇌ Cobyrinate  (cytosol)
   Genes: METIG_RS08545
   KEGG R05814

21. Nicotinate-nucleotide:dimethylbenzimidazole phospho-D-ribosyltransferase, EC 2.4.2.21
   Nicotinate ribonucleotide + Dimethylbenzimidazole ⇌ H+ + Niacin + alpha-Ribazole 5'-phosphate  (cytosol)
   Genes: cobT
   KEGG R04148

22. alpha-ribazole 5-phosphate phosphatase, EC 3.1.3.73
   H2O + alpha-Ribazole 5'-phosphate → Phosphate + alpha-Ribazole  (cytosol)
   KEGG R04594

23. S-Adenosyl-L-methionine:uroporphyrin-III C-methyltransferase, EC 4.99.1.4
   2 H+ + Siroheme ⇌ Sirohydrochlorin + Fe2+  (cytosol)
   Genes: METIG_RS07495
   KEGG R02864

24. protoheme ferro-lyase (protoporphyrin-forming), EC 4.99.1.1
   Protoporphyrin + Fe2+ → Heme + 2 H+  (cytosol)
   KEGG R00310

25. Precorrin 8X 11,12-methylmutase, EC 5.4.1.2, 5.4.99.61
   3 H+ + Precorrin 8 ⇌ Hydrogenobyrinate  (cytosol)
   Genes: METIG_RS08545
   KEGG R05177

26. ATP:cobinamide Cobeta-adenosyltransferase, EC 2.5.1.17
   ATP + H+ + Cobinamide → Triphosphate + Adenosyl cobinamide  (cytosol)
   KEGG R07268

27. S-Adenosyl-L-methionine:uroporphyrin-III C-methyltransferase, EC 1.3.1.76
   NAD + Precorrin 2 → NADH + 2 H+ + Sirohydrochlorin  (cytosol)
   KEGG R03947

28. Protoporphyrinogen-IX:oxygen oxidoreductase, EC 1.3.3.4
   3 O2 + 2 ProtoporphyrinogenIX → 6 H2O + 2 Protoporphyrin  (cytosol)
   KEGG R03222

Subsystem: Porphyrin and chlorophyll metabolism